Glycosylphosphatidylinositol-anchor biosynthesis in Lachnospira pectinoschiza

Class: Glycolipid biosynthesis. Proteins placed by automatic annotation (unreviewed entries).

Other members. Genes: SAMN05216544_1581 (A0A1G9XNV7)
